Pyruvate fermentation in Flavobacterium psychrotolerans

Class: Fermentation. Proteins placed by automatic annotation (unreviewed entries).

Sub-pathway: formate from pyruvate
Step 1 of 1: formate C-acetyltransferase (EC 2.3.1.54). Genes: pflB (DB895_05675, A0A2U1JL77)
  formate + acetyl-CoA = pyruvate + CoA [RHEA:11844]
